Organism: Mus musculus (translated from human by orthology)
Evidence: text mining, prediction, high-throughput screens or automatic expansion of pathway diagrams; not curated as such by hand

Text-mined or predicted regulation:
Transcription factors without a cited paper, each regulates transcription of [this gene product]: Cebpa, E2f1, Hnf4a, Mitf, Prdm14, Tal1 [PAZAR, DoRothEA confidence D]; Egr1 [HOCOMOCO, PAZAR, DoRothEA confidence C]; Klf3 [ReMap, DoRothEA confidence D]

Target: Gfra3
Identifier: O35118
Protein name: GDNF family receptor alpha-3